Organism: Natronobacterium haloterrestre. Proteins placed by automatic annotation (unreviewed entries).

Sub-pathway: (S)-tetrahydrodipicolinate from L-aspartate
Step 1 of 4: aspartate kinase (EC 2.7.2.4). Genes: SAMN05444422_105270 (A0A1I1H9F2)
  L-aspartate + ATP = 4-phospho-L-aspartate + ADP [RHEA:23776]
Step 3 of 4: 4-hydroxy-tetrahydrodipicolinate synthase (EC 4.3.3.7). Genes: dapA (SAMN05444422_101348, A0A1I1DCR8), SAMN05444422_102281 (A0A1I1E8A0)
  L-aspartate 4-semialdehyde + pyruvate = (2S,4S)-4-hydroxy-2,3,4,5-tetrahydrodipicolinate + H2O + H(+) [RHEA:34171]
Step 4 of 4: 4-hydroxy-tetrahydrodipicolinate reductase (EC 1.17.1.8). Genes: dapB (SAMN05444422_101349, A0A1I1D725)
  (S)-2,3,4,5-tetrahydrodipicolinate + NADP(+) + H2O = (2S,4S)-4-hydroxy-2,3,4,5-tetrahydrodipicolinate + NADPH + H(+) [RHEA:35331]
  (S)-2,3,4,5-tetrahydrodipicolinate + NAD(+) + H2O = (2S,4S)-4-hydroxy-2,3,4,5-tetrahydrodipicolinate + NADH + H(+) [RHEA:35323]

Sub-pathway: L-lysine from DL-2,6-diaminopimelate
Step 1 of 1: diaminopimelate decarboxylase (EC 4.1.1.20). Genes: lysA (SAMN05444422_101354, A0A1I1D797)
  meso-2,6-diaminopimelate + H(+) = L-lysine + CO2 [RHEA:15101]

Pathway: L-lysine biosynthesis via DAP pathway (amino-acid biosynthesis) in Natronobacterium haloterrestre.
